Organism: Acidisarcina polymorpha. Proteins placed by automatic annotation (unreviewed entries).

Sub-pathway: 7,8-diaminononanoate from 8-amino-7-oxononanoate (SAM route)
Step 1 of 1: adenosylmethionine--8-amino-7-oxononanoate transaminase (EC 2.6.1.62). Genes: bioA (ACPOL_5655, A0A2Z5G6L5)
  (8S)-8-amino-7-oxononanoate + S-adenosyl-L-methionine = S-adenosyl-4-methylsulfanyl-2-oxobutanoate + (7R,8S)-7,8-diammoniononanoate [RHEA:16861]

Sub-pathway: biotin from 7,8-diaminononanoate
Step 1 of 2: dethiobiotin synthase (EC 6.3.3.3). Genes: bioD (ACPOL_5654, A0A2Z5G6N1)
  (7R,8S)-7,8-diammoniononanoate + CO2 + ATP = (4R,5S)-dethiobiotin + ADP + phosphate + 3 H(+) [RHEA:15805]
  (7R,8S)-8-amino-7-(carboxyamino)nonanoate + ATP = (4R,5S)-dethiobiotin + ADP + phosphate + H(+) [RHEA:63684]
Step 2 of 2: biotin synthase (EC 2.8.1.6). Genes: bioB (ACPOL_5652, A0A2Z5G7F0)
  (4R,5S)-dethiobiotin + (sulfur carrier)-SH + 2 reduced [2Fe-2S]-[ferredoxin] + 2 S-adenosyl-L-methionine = (sulfur carrier)-H + biotin + 2 5'-deoxyadenosine + 2 L-methionine + 2 oxidized [2Fe-2S]-[ferredoxin] [RHEA:22060]

Pathway: biotin biosynthesis (cofactor biosynthesis) in Acidisarcina polymorpha.
